tRNA modification in Gemella haemolysans NCTC10459

Genome GCF_900638055.1 (Bacilli); 34 of 67 orthologous groups present.

- DusA, tRNA-dihydrouridine synthase (COG0042; EC 1.3.1.91): EL214_RS02230 (WP_004263927.1, 335 aa)
- MiaA, tRNA A37 N6-isopentenylltransferase MiaA (COG0324; EC 2.5.1.75): EL214_RS02390 (WP_004263902.1, 297 aa)
- TsaB, tRNA A37 threonylcarbamoyladenosine modification protein TsaB (COG1214): EL214_RS05485 (WP_003145162.1, 222 aa)
- TsaC, tRNA A37 threonylcarbamoyladenosine synthetase subunit TsaC/SUA5/YrdC (COG0009; EC 2.7.7.87): EL214_RS06055 (WP_003145154.1, 343 aa)
- TsaD, tRNA A37 threonylcarbamoyltransferase TsaD (COG0533; EC 2.3.1.234): EL214_RS05475 (WP_126512638.1, 346 aa)
- TsaE, tRNA A37 threonylcarbamoyladenosine biosynthesis protein TsaE (COG0802): EL214_RS05490 (WP_003145527.1, 150 aa)
- TcdA, tRNA A37 threonylcarbamoyladenosine dehydratase (COG1179): EL214_RS05170 (WP_003145438.1, 255 aa)
- TrmB, tRNA G46 N7-methylase TrmB (COG0220; EC 2.1.1.33): EL214_RS04325 (WP_003145309.1, 214 aa)
- TrmD, tRNA G37 N-methylase TrmD (COG0336; EC 2.1.1.228): EL214_RS03665 (WP_126512589.1, 243 aa)
- MnmA, tRNA U34 2-thiouridine synthase MnmA/TrmU, contains the PP-loop ATPase domain (COG0482; EC 2.8.1.13): EL214_RS05455 (WP_003145275.1, 370 aa)
- MnmE, tRNA U34 5-carboxymethylaminomethyl modifying GTPase MnmE/TrmE (COG0486): EL214_RS08655 (WP_197720183.1, 461 aa)
- MnmG, tRNA U34 5-carboxymethylaminomethyl modifying enzyme MnmG/GidA (COG0445): EL214_RS03200 (WP_004264345.1, 627 aa)
- PcnB, tRNA nucleotidyltransferase/poly(A) polymerase (COG0617; EC 2.7.7.72): EL214_RS04455 (WP_003145113.1, 386 aa)
- QueA, S-adenosylmethionine:tRNA-ribosyltransferase-isomerase (queuine synthetase) (COG0809; EC 2.4.99.17): EL214_RS05745 (WP_003145706.1, 342 aa)
- QueE, 7-carboxy-7-deazaguanine synthase NrdG/QueE (COG0602; EC:4.3.99.3): EL214_RS06935 (WP_004392824.1, 215 aa)
- SpoU, tRNA G18 (ribose-2'-O)-methylase SpoU (COG0566; EC 2.1.1.34): EL214_RS02075 (WP_004264086.1, 271 aa), EL214_RS03570 (WP_003144799.1, 251 aa)
- TadA, tRNA(Arg) A34 adenosine deaminase TadA (COG0590; EC 3.5.4.33): EL214_RS08045 (WP_040464345.1, 154 aa)
- RluF, tRNA(Tyr)-35 pseudouridylate synthase RluF (COG1187): EL214_RS03100 (WP_003144713.1, 235 aa), EL214_RS04060 (WP_003145079.1, 243 aa)
- Tgt, Queuine/archaeosine tRNA-ribosyltransferase (COG0343; EC 2.4.2.29): EL214_RS05740 (WP_003145688.1, 384 aa)
- TilS, tRNA(Ile)-lysidine synthase TilS/MesJ or tRNA-C32 2-thiocytidine synthase TtcA (COG0037; EC 6.3.4.19;EC 2.8.1.-): EL214_RS08150 (WP_003144088.1, 438 aa)
- TmcAL, tRNA(Met) C34-N4-acetylcytidine synthase TmcAL (COG1323; EC 6.3.4.-): EL214_RS08480 (WP_003144357.1, 376 aa)
- Trm4, tRNA-C34 or C48 C5-methylase Trm4/Trm9 (COG0144; EC:2.1.1.229;EC 2.1.1.-): EL214_RS04415 (WP_003145408.1, 441 aa)
- TrmA, tRNA/tmRNA/rRNA uracil-C5-methylase, TrmA/RlmC/RlmD family (COG2265; EC 2.1.1.35;EC 2.1.1.189;EC 2.1.1.190): EL214_RS02750 (WP_004264420.1, 451 aa), EL214_RS06365 (WP_003145292.1, 446 aa)
- TrmFO, Folate-dependent tRNA-U54 methylase TrmFO/GidA (COG1206; EC 2.1.1.74): EL214_RS04010 (WP_003145377.1, 434 aa)
- Dcm, tRNA-C38 C5-methylase DNMT2/TRDMT1 (COG0270; EC 2.1.1.204): EL214_RS05220 (WP_003144939.1, 96 aa)
- CmoB, tRNA-U34 carboxymethyltransferase CmoB (COG0500; EC 2.5.1.-): EL214_RS08910 (WP_232015399.1, 220 aa)
- TapT, tRNA-U47 aminocarboxypropyltransferase TapT (COG1187; EC:2.5.1.25): EL214_RS03100 (WP_003144713.1, 235 aa), EL214_RS04060 (WP_003145079.1, 243 aa)
- TrmK, tRNA-A22 N1-methylase (COG2384; EC 2.1.1.217): EL214_RS06445 (WP_003145480.1, 226 aa)
- TrmL, tRNA(Leu) C34 or U34 (ribose-2'-O)-methylase TrmL, contains SPOUT domain (COG0219; EC 2.1.1.207): EL214_RS04240 (WP_040464474.1, 158 aa)
- TrmN6, tRNA1(Val) A37 N6-methylase TrmN6 (COG4123; EC 2.1.1.223): EL214_RS03520 (WP_003144780.1, 244 aa)
- TrmR, tRNA 5-hydroxyU34 O-methylase TrmR/YrrM (COG4122; EC 2.1.1.-): EL214_RS07075 (WP_004392852.1, 215 aa)
- Trm14, tRNA-G6 N2-methylase Trm14 (COG0116; EC 2.1.1.256): EL214_RS03180 (WP_004264288.1, 375 aa)
- TruA, tRNA-U38,U39,U40 pseudouridine synthase TruA (COG0101; EC 5.4.99.12): EL214_RS06075 (WP_003145518.1, 265 aa)
- TruB, tRNA-U55 pseudouridine synthase TruB (COG0130; EC 5.4.99.25): EL214_RS05610 (WP_003145155.1, 307 aa)
Not found in this genome: MiaB (COG0621), MiaE (COG4445), Bud32 (COG3642), Pcc1 (COG2892), Trm11 (COG1041), MnmC (COG4121), QueC (COG0603), QueD (COG0720), QueFC (COG0780), QueG (COG1600), CCA1 (COG1746), Cgi121 (COG1617), Gcd14 (COG2519), Pus10 (COG1258), SEN2 (COG1676), SelU (COG2603), Tan1 (COG1818), Thg1 (COG4021), TiaS (COG1571), TmcA (COG1444), Trl1 (COG5324), Trm5 (COG2520), Trm7 (COG0293), TrmJ (COG0565), CmoM (COG2227), TrmO (COG1720), TrmY (COG1901), Trm1 (COG1867), Trm10 (COG2419), TruD (COG0585), Tyw1 (COG0731), Tyw3 (COG1590),  (COG2117)
